Lipid metabolism > lipid droplet-associated activities
Zea mays, MapMan bin assignment (MapMan store resource 537)

Identifier: 5.8
Parent bin: Lipid metabolism
Child terms with annotated genes: Lipid metabolism > lipid droplet-associated activities > lipid droplet biogenesis factor (SEIPIN) (1); Lipid metabolism > lipid droplet-associated activities > lipid droplet structural protein (OLEOSIN/OLO) (7); Lipid metabolism > lipid droplet-associated activities > peroxygenase (CALEOSIN/CLO/PXG) (10); Lipid metabolism > lipid droplet-associated activities > dehydrogenase (STEROLEOSIN/SLO/HSD) (6); Lipid metabolism > lipid droplet-associated activities > associated factor (LDAP) (3); Lipid metabolism > lipid droplet-associated activities > associated factor (LDIP) (3); Lipid metabolism > lipid droplet-associated activities > associated factor (OBAP) (3)

Lipid metabolism > lipid droplet-associated activities > lipid droplet biogenesis factor (SEIPIN) (1):
- LOC100277586 (uncharacterized LOC100277586)

Lipid metabolism > lipid droplet-associated activities > lipid droplet structural protein (OLEOSIN/OLO) (7):
LOC100280642, LOC542263, LOC100286327, LOC100280859, LOC100280608, LOC100280594, LOC100286352

Lipid metabolism > lipid droplet-associated activities > peroxygenase (CALEOSIN/CLO/PXG) (10):
- LOC100285543 (caleosin)
- LOC100275194 (uncharacterized LOC100275194)
- LOC100282316 (caleosin related protein)
- LOC100217206 (ABA-induced protein)
- LOC100285310 (calcium binding EF-hand protein)
- LOC100281938 (calcium binding EF-hand protein)
- LOC100285515 (ABA-induced protein)
- LOC100382264 (uncharacterized LOC100382264)
- LOC100283710 (ABA-induced protein)
- LOC100216957 (uncharacterized LOC100216957)

Lipid metabolism > lipid droplet-associated activities > dehydrogenase (STEROLEOSIN/SLO/HSD) (6):
Zm00001d033087 LOC103648012 LOC100273792 LOC113561368 LOC100216664 LOC100286255

Lipid metabolism > lipid droplet-associated activities > associated factor (LDAP) (3):
LOC100283461, Zm00001d007135, Zm00001d022469

Lipid metabolism > lipid droplet-associated activities > associated factor (LDIP) (3):
LOC100275140, LOC100277068, LOC103647400

Lipid metabolism > lipid droplet-associated activities > associated factor (OBAP) (3):
- LOC100286341 (secreted protein)
- OBAP1A (Oil body-associated protein 1A)
- OBAP2A (Oil body-associated protein 2A)
